L-alanine degradation via transaminase pathway in Puma concolor

Class: Amino-acid degradation. Proteins placed by automatic annotation (unreviewed entries).

Sub-pathway: pyruvate from L-alanine
Step 1 of 1: alanine transaminase (EC 2.6.1.2). Genes: GPT2 (A0A6P6HKY6), GPT (A0A6P6HSB3)
  L-alanine + 2-oxoglutarate = pyruvate + L-glutamate [RHEA:19453]
